GMP biosynthesis in Brevibacillus fluminis

Class: Purine metabolism. Proteins placed by automatic annotation (unreviewed entries).

Sub-pathway: GMP from XMP (L-Gln route)
Step 1 of 1: GMP synthase (glutamine-hydrolyzing) (EC 6.3.5.2). Genes: guaA (EDM56_26760, A0A3M8CYU1)
  XMP + L-glutamine + ATP + H2O = GMP + L-glutamate + AMP + diphosphate + 2 H(+) [RHEA:11680]
